Organism: Rattus norvegicus (translated from human by orthology)
Evidence: text mining, prediction, high-throughput screens or automatic expansion of pathway diagrams; not curated as such by hand

Text-mined or predicted regulation:
- Runx1 induces transcription of [this gene product] [ExTRI; PMID 16990610]
- Sp1 (Transcription factor Sp1) induces transcription of [this gene product] [ExTRI; PMID 16990610]
- Transcription factors without a cited paper, each regulates transcription of [this gene product]: A0A0G2K7Q3, A6K4S7, Cux1, E2f5, Epas1, Etv4, Grhl2, Maz, Mnt, Snai2, Zfp658, Zhx2 [ReMap, DoRothEA confidence D]; A0A8I5ZMQ8 [ENCODE-proximal, HOCOMOCO, PAZAR, DoRothEA confidence C]; E2f4, Egr1, Esr1, Fos, Gata2, Gata3, Hnf4a, Prdm14, Tfap2c [PAZAR, DoRothEA confidence D]; Ets1 [JASPAR, PAZAR, ReMap, DoRothEA confidence B]; Foxa1, Foxp1 [JASPAR, PAZAR, DoRothEA confidence C]; Sp2 [ENCODE-proximal]

Target: Sh3gl1
Identifier: A0A8I6AHS1